Organism: Phellinidium pouzarii. Proteins placed by automatic annotation (unreviewed entries).

Sub-pathway: glutathione from L-cysteine and L-glutamate
Step 2 of 2: glutathione synthase (EC 6.3.2.3). Genes: EW145_g2339 (A0A4V3XDB0)
  gamma-L-glutamyl-L-cysteine + glycine + ATP = glutathione + ADP + phosphate + H(+) [RHEA:13557]

Not placed at a step:
Other members. Genes: EW145_g1182 (A0A4S4LFH2)

Pathway: glutathione biosynthesis (sulfur metabolism) in Phellinidium pouzarii.
